Pathway: Proteasome - Streptomyces peucetius subsp. caesius
KEGG pathway speu03050
Organism: Streptomyces peucetius subsp. caesius (Prokaryotes > Bacteria > Actinomycetota > Streptomyces)
Genes are placed on KEGG's reference pathway by orthology. The organism may not use every step.
Class: Genetic Information Processing > Folding, sorting and degradation

[Genes]
arc (CGZ69_06745): proteasome ATPase [K13527]
prcA (CGZ69_06725): proteasome subunit alpha [K03432; EC 3.4.25.1]
prcB (CGZ69_06730): proteasome subunit beta [K03433; EC 3.4.25.1]
